# Phenylalanine metabolism - Neisseria weixii
KEGG pathway nwx00360
Organism: Neisseria weixii (Prokaryotes > Bacteria > Betaproteobacteria > Neisseria)
Genes are placed on KEGG's reference pathway by orthology. The organism may not use every step.
Class: Metabolism > Amino acid metabolism

[Reactions]
* Phenylpyruvate <=> L-Phenylalanine. L-Phenylalanine + 2-Oxoglutarate <=> Phenylpyruvate + L-Glutamate (R00694, EC 2.6.1.1, 2.6.1.57, 2.6.1.9). Catalysed by aspartate aminotransferase: CGZ65_09415; histidinol-phosphate aminotransferase: CGZ65_02865; aromatic-amino-acid transaminase: CGZ65_09515.
* D-Phenylalanine => Phenylpyruvate. D-Phenylalanine + H2O + Quinone <=> Phenylpyruvate + Ammonia + Hydroquinone (R01374, EC 1.4.5.1). Catalysed by D-amino-acid dehydrogenase: CGZ65_09300.
